Organism: Phascolarctobacterium faecium JCM 30894, genome GCF_003945365.1 (Negativicutes); 6 of 13 orthologous groups of one pathway present.

- PanB, Ketopantoate hydroxymethyltransferase (COG0413; EC 2.1.2.11): PFJ30894_RS02415 (WP_125668933.1, 279 aa)
  (6R)-5,10-methylene-5,6,7,8-tetrahydrofolate + 3-methyl-2-oxobutanoate + H2O = 2-dehydropantoate + (6S)-5,6,7,8-tetrahydrofolate
- PanD, Aspartate 1-decarboxylase (COG0853; EC 4.1.1.11): PFJ30894_RS02425 (WP_021718769.1, 127 aa)
  L-aspartate + H(+) = beta-alanine + CO2
- PanC, Pantothenate synthetase (pantoate--beta-alanine ligase, AMP-forming) (COG0414; EC 6.3.2.1): PFJ30894_RS02420 (WP_125668934.1, 284 aa)
  (R)-pantoate + beta-alanine + ATP = (R)-pantothenate + AMP + diphosphate + H(+)
- CoaBC, Phosphopantothenoylcysteine synthetase (COG0452; EC 4.1.1.36;EC 6.3.2.5): PFJ30894_RS07795 (WP_231997878.1, 401 aa)
  N-[(R)-4-phosphopantothenoyl]-L-cysteine + H(+) = (R)-4'-phosphopantetheine + CO2; (R)-4'-phosphopantothenate + L-cysteine + CTP = N-[(R)-4-phosphopantothenoyl]-L-cysteine + CMP + diphosphate + H(+)
- CoaD, Phosphopantetheine adenylyltransferase (COG0669; EC 2.7.7.3): PFJ30894_RS06150 (WP_021717223.1, 162 aa)
  (R)-4'-phosphopantetheine + ATP + H(+) = 3'-dephospho-CoA + diphosphate
- CoaE, Dephospho-CoA kinase (COG0237; EC 2.7.1.24): PFJ30894_RS11330 (WP_167457074.1, 200 aa)
  3'-dephospho-CoA + ATP = ADP + CoA + H(+)
Not found in this genome: PanE (COG1893), GadA (COG0076), aPPS (COG1701), CoaA (COG1072), PanK (COG5146), PoK (COG1829), CAB4 (COG1019)

Pathway or system: Pantothenate/CoA biosynthesis.
